Citrate cycle (TCA cycle) - Robiginitalea insularis IMCC44478
KEGG pathway ris00020
Organism: Robiginitalea insularis IMCC44478
Projected from a reference pathway through KEGG orthologs, so not all of it need apply to this organism.
Only part of this genome's gene assignments is listed here.
Class: Metabolism > Carbohydrate metabolism

The citrate cycle (TCA cycle, Krebs cycle) is an important aerobic pathway for the final steps of the oxidation of carbohydrates and fatty acids. The cycle starts with acetyl-CoA, the activated form of acetate, derived from glycolysis and pyruvate oxidation for carbohydrates and from beta oxidation of fatty acids. The two-carbon acetyl group in acetyl-CoA is transferred to the four-carbon compound of oxaloacetate to form the six-carbon compound of citrate. In a series of reactions two carbons in citrate are oxidized to CO2 and the reaction pathway supplies NADH for use in the oxidative phosphorylation and other metabolic processes. The pathway also supplies important precursor metabolites including 2-oxoglutarate. At the end of the cycle the remaining four-carbon part is transformed back to oxaloacetate. According to the genome sequence data, many organisms seem to lack genes for the full cycle, but contain genes for specific segments.

## Reactions
- Enzyme N6-(dihydrolipoyl)lysine <=> Enzyme N6-(lipoyl)lysine. Enzyme N6-(dihydrolipoyl)lysine + NAD+ <=> Enzyme N6-(lipoyl)lysine + NADH + H+ (R07618, EC 1.8.1.4). Catalysed by dihydrolipoyl dehydrogenase: lpdA (ACT6NV_11875), lpdA (ACT6NV_13135).
- Succinyl-CoA <=> Succinate. ATP + Succinate + CoA <=> ADP + Orthophosphate + Succinyl-CoA (R00405, EC 6.2.1.5). Catalysed by succinyl-CoA synthetase alpha subunit: sucD (ACT6NV_14075); succinyl-CoA synthetase beta subunit: sucC (ACT6NV_10950).
- Fumarate <=> (S)-Malate. (S)-Malate <=> Fumarate + H2O (R01082, EC 4.2.1.2). Catalysed by fumarate hydratase, class II: fumC (ACT6NV_14495).
